FMN biosynthesis in Porphyromonas circumdentaria

Class: Cofactor biosynthesis. Proteins placed by automatic annotation (unreviewed entries).

Sub-pathway: FMN from riboflavin (ATP route)
Step 1 of 1: riboflavin kinase (EC 2.7.1.26); FAD synthase (EC 2.7.7.2). Genes: SAMN02745171_00838 (A0A1T4MN25)
  riboflavin + ATP = FMN + ADP + H(+) [RHEA:14357]
  FMN + ATP + H(+) = FAD + diphosphate [RHEA:17237]
